Organism: Geodermatophilus amargosae. Proteins placed by automatic annotation (unreviewed entries).

Member: UDP-glucose--hexose-1-phosphate uridylyltransferase (EC 2.7.7.12). Genes: SAMN05660657_01751 (A0A1I6Z6J3)
  alpha-D-galactose 1-phosphate + UDP-alpha-D-glucose = alpha-D-glucose 1-phosphate + UDP-alpha-D-galactose [RHEA:13989]
Member: UDP-glucose 4-epimerase (EC 5.1.3.2). Genes: SAMN05660657_00802 (A0A1I6Y121), SAMN05660657_04605 (A0A1I7CKW9)
  UDP-alpha-D-glucose = UDP-alpha-D-galactose [RHEA:22168]
Other members. Genes: SAMN05660657_02839 (A0A1I7AK04)

Pathway: galactose metabolism (carbohydrate metabolism) in Geodermatophilus amargosae.
